Photosynthesis > photophosphorylation > photosystem II > PS-II complex > reaction center complex > cytochrome b559 heterodimer > beta component PsbF
Cyanidioschyzon merolae, MapMan bin assignment (Mercator4 X4, Ensembl Plants 39)

Identifier: 1.1.1.2.1.5.2
Parent bin: Photosynthesis > photophosphorylation > photosystem II > PS-II complex > reaction center complex > cytochrome b559 heterodimer

Genes assigned to this bin (1):
- psbF (photosystem II reaction center subunit VI)
